Glycerophospholipid metabolism - Thiocapsa sp. M50B4
KEGG pathway thim00564
Organism: Thiocapsa sp. M50B4 (Prokaryotes > Bacteria > other Gammaproteobacteria > Thiocapsa)
The steps and any description are KEGG's general ones. This genome's genes are matched to them by orthology.
Class: Metabolism > Lipid metabolism

Phosphatidylcholine (PC) biosynthesis, PE => PC (module M00091, complete in this genome):
1. Phosphatidylethanolamine => Phosphatidyl-N-methylethanolamine. S-Adenosyl-L-methionine + Phosphatidylethanolamine <=> S-Adenosyl-L-homocysteine + Phosphatidyl-N-methylethanolamine (R02056, EC 2.1.1.17). Catalysed by phosphatidylethanolamine/phosphatidyl-N-methylethanolamine N-methyltransferase: KFB96_21020.
2. Phosphatidyl-N-methylethanolamine => Phosphatidyl-N-dimethylethanolamine. S-Adenosyl-L-methionine + Phosphatidyl-N-methylethanolamine <=> S-Adenosyl-L-homocysteine + Phosphatidyl-N-dimethylethanolamine (R03424, EC 2.1.1.71). Catalysed by phosphatidylethanolamine/phosphatidyl-N-methylethanolamine N-methyltransferase: KFB96_21020.
3. Phosphatidyl-N-dimethylethanolamine => Phosphatidylcholine. S-Adenosyl-L-methionine + Phosphatidyl-N-dimethylethanolamine <=> S-Adenosyl-L-homocysteine + Phosphatidylcholine (R01320, EC 2.1.1.71). Catalysed by phosphatidylethanolamine/phosphatidyl-N-methylethanolamine N-methyltransferase: KFB96_21020.

Phosphatidylethanolamine (PE) biosynthesis, PA => PS => PE (module M00093, complete in this genome):
1. Phosphatidate => CDP-diacylglycerol. CTP + Phosphatidate <=> Diphosphate + CDP-diacylglycerol (R01799, EC 2.7.7.41). Catalysed by phosphatidate cytidylyltransferase: KFB96_05230.
2. CDP-diacylglycerol => Phosphatidylserine. CDP-diacylglycerol + L-Serine <=> CMP + Phosphatidylserine (R01800, EC 2.7.8.8). Catalysed by CDP-diacylglycerol---serine O-phosphatidyltransferase: pssA (KFB96_13875).
3. Phosphatidylserine => Phosphatidylethanolamine. Phosphatidylserine <=> Phosphatidylethanolamine + CO2 (R02055, EC 4.1.1.65). Catalysed by phosphatidylserine decarboxylase: psd (KFB96_12485).

Further reactions:
  1,2-Diacyl-sn-glycerol => Phosphatidate. ATP + 1,2-Diacyl-sn-glycerol <=> ADP + Phosphatidate (R02240, EC 2.7.1.107). Catalysed by diacylglycerol kinase (ATP): KFB96_19690.
  sn-Glycero-3-phosphocholine => sn-Glycerol 3-phosphate + Choline. sn-Glycero-3-phosphocholine + H2O <=> Choline + sn-Glycerol 3-phosphate (R01030, EC 3.1.4.46). Catalysed by glycerophosphoryl diester phosphodiesterase: glpQ (KFB96_08085).
  sn-Glycerol 3-phosphate <=> Glycerone phosphate. sn-Glycerol 3-phosphate + NAD+ <=> Glycerone phosphate + NADH + H+ (R00842, EC 1.1.1.94). Catalysed by glycerol-3-phosphate dehydrogenase (NAD(P)+): KFB96_16800.
  1-Acyl-sn-glycerol 3-phosphate => Phosphatidate. Phosphatidate + CoA <=> 1-Acyl-sn-glycerol 3-phosphate + Acyl-CoA (R02241, EC 2.3.1.51). Catalysed by 1-acyl-sn-glycerol-3-phosphate acyltransferase: KFB96_09965, KFB96_16860.
  sn-Glycerol 3-phosphate <=> Glycerone phosphate. sn-Glycerol 3-phosphate + NADP+ <=> Glycerone phosphate + NADPH + H+ (R00844, EC 1.1.1.94). Catalysed by glycerol-3-phosphate dehydrogenase (NAD(P)+): KFB96_16800.
  sn-Glycerol 3-phosphate <=> Glycerone phosphate. sn-Glycerol 3-phosphate + FAD <=> Glycerone phosphate + FADH2 (R00848, EC 1.1.5.3). Catalysed by glycerol-3-phosphate dehydrogenase: KFB96_20530; glycerol-3-phosphate dehydrogenase subunit C: KFB96_10375.
  sn-Glycerol 3-phosphate => 1-Acyl-sn-glycerol 3-phosphate. Acyl phosphate + sn-Glycerol 3-phosphate <=> 1-Acyl-sn-glycerol 3-phosphate + Orthophosphate (R12241, EC 2.3.1.275). Catalysed by acyl phosphate:glycerol-3-phosphate acyltransferase: plsY (KFB96_07940).
  sn-Glycero-3-phosphoethanolamine => Ethanolamine + sn-Glycerol 3-phosphate. sn-Glycero-3-phosphoethanolamine + H2O <=> Ethanolamine + sn-Glycerol 3-phosphate (R01470, EC 3.1.4.46). Catalysed by glycerophosphoryl diester phosphodiesterase: glpQ.
  2-Acyl-sn-glycero-3-phosphoethanolamine => Phosphatidylethanolamine. Acyl-[acyl-carrier protein] + 2-Acyl-sn-glycero-3-phosphoethanolamine <=> Acyl-carrier protein + Phosphatidylethanolamine (R04864, EC 2.3.1.40). Catalysed by acyl-[acyl-carrier-protein]-phospholipid O-acyltransferase / long-chain-fatty-acid--[acyl-carrier-protein] ligase: KFB96_15010.
  CDP-diacylglycerol => Phosphatidylglycerophosphate. CDP-diacylglycerol + sn-Glycerol 3-phosphate <=> CMP + Phosphatidylglycerophosphate (R01801, EC 2.7.8.5). Catalysed by CDP-diacylglycerol---glycerol-3-phosphate 3-phosphatidyltransferase: pgsA (KFB96_25645).
  CDP-diacylglycerol + Phosphatidylglycerol => Cardiolipin. Phosphatidylglycerol + CDP-diacylglycerol <=> Cardiolipin + CMP (R02030, EC 2.7.8.41). Catalysed by cardiolipin synthase (CMP-forming): KFB96_03570.
  Phosphatidylglycerol => Cardiolipin. 2 Phosphatidylglycerol <=> Cardiolipin + Glycerol (R07390, EC 2.7.8.-). Catalysed by cardiolipin synthase A/B: cls (KFB96_11030), cls (KFB96_11180), cls (KFB96_22440).

Other genes on the map:
  KFB96_15990: phospholipase
  KFB96_01860: phosphatidylglycerophosphatase
  KFB96_18945: phosphatidylglycerophosphatase

Modules complete in this genome:
  Phosphatidylcholine (PC) biosynthesis, PE => PC (M00091)
  Phosphatidylethanolamine (PE) biosynthesis, PA => PS => PE (M00093)
